A KEGG organism pathway
Organism: Rissa tridactyla (black-legged kittiwake) (Eukaryotes > Animals > Birds > other Neoaves)
Projected from a reference pathway through KEGG orthologs, so not all of it need apply to this organism.

Genes:
TYRO3 (128909319): tyrosine-protein kinase receptor TYRO3 isoform X1 [K05116; EC 2.7.10.1]
128901433: C-type lectin domain family 4 member L/M [K06563]
PHB1 (128919336): prohibitin 1 [K17080]
128916057: hepatitis A virus cellular receptor 1 [K20413]
MXRA8 (128918288): matrix remodeling-associated protein 8 [K24402]

This pathway is Virion - Flavivirus and Alphavirus - Rissa tridactyla (black-legged kittiwake).
KEGG pathway rtd03264
Class: Genetic Information Processing > Information processing in viruses
